# Biosynthesis of unsaturated fatty acids - Paludisphaera borealis
KEGG pathway pbor01040
Organism: Paludisphaera borealis (Prokaryotes > Bacteria > Planctomycetota > Paludisphaera)
Derived from the reference map by orthology, which does not show that the pathway is active here.
Class: Metabolism > Lipid metabolism

[Reactions]
* Palmitoyl-CoA => Hexadecanoic acid. Palmitoyl-CoA + H2O <=> CoA + Hexadecanoic acid (R01274, EC 3.1.2.2, 3.1.2.-). Catalysed by acyl-CoA thioesterase I: BSF38_05648; acyl-CoA thioesterase: BSF38_02446.
* Octadecanoyl-[acyl-carrier protein] => Oleoyl-[acyl-carrier protein]. Octadecanoyl-[acyl-carrier protein] + 2 Reduced ferredoxin + Oxygen + 2 H+ <=> Oleoyl-[acyl-carrier protein] + 2 Oxidized ferredoxin + 2 H2O (R03370, EC 1.14.19.2). Catalysed by acyl-[acyl-carrier protein] desaturase: desA1 (BSF38_01549).
